Gut microbiome atlas model msp_0969: Folate biosynthesis
Organism: Olsenella provencensis (metagenomic species pangenome msp_0969)
5 reactions.
The model file names no subsystems; reactions are grouped by the subsystem or pathway that their identifiers have in BiGG, VMH, KEGG or MetaCyc, so a group may be only a fragment of its pathway.

reaction | equation | compartment | EC | gene rule | PMID
rxn02200: 2-Amino-4-hydroxy-6-hydroxymethyl-7,8-dihydropteridine:4- | ABEE + 6-hydroxymethyl dihydropterin → H2O + Dihydropteroate | cytosol | 2.5.1.15 | - | -
rxn02201: 2-Amino-4-hydroxy-6-hydroxymethyl-7,8-dihydropteridine- | ABEE + 2-Amino-4-hydroxy-6-hydroxymethyl-7-8-dihydropteridinediphosphate → PPi + Dihydropteroate | cytosol | 2.5.1.15 | - | -
rxn02986: 2-Amino-4-hydroxy-6-(erythro-1,2,3-trihydroxypropyl) | 7,8-Dihydroneopterin 3'-triphosphate ⇌ H+ + Triphosphate + 6-Pyruvoyltetrahydropterin | cytosol | 4.2.3.12 | - | -
rxn03167: 2-Amino-4-hydroxy-6-(erythro-1,2,3-trihydroxypropyl) | 3 H2O + 7,8-Dihydroneopterin 3'-triphosphate → 3 Phosphate + 3 H+ + Dihydroneopterin | cytosol | 3.1.3.1 | - | -
rxn03173: Dihydroneopterin triphosphate pyrophosphatase | H2O + 7,8-Dihydroneopterin 3'-triphosphate → PPi + Dihydroneopterin phosphate | cytosol | 3.6.1.- | - | -